Organism: Eucalyptus grandis
Source: MapMan bin assignment (PLAZA 5.0)

Genes assigned to this bin (1):
- LOC104418949 (probable CDP-diacylglycerol--inositol 3-phosphatidyltransferase 2)

MapMan bin: Multi-process regulation > phosphatidylinositol and inositol phosphate system > biosynthesis > phosphatidylinositol synthase (PIS)
Identifier: 27.5.1.1
Parent bin: Multi-process regulation > phosphatidylinositol and inositol phosphate system > biosynthesis
